L-asparagine degradation I

Organism: Fragaria vesca subsp. Vesca
Source: Fvesca_vescaCyc enzyme list, placed on PMN pathways by enzyme name (computationally predicted pathway/genome database)

Identifier: ASPARAGINE-DEG1-PWY
Pathway class: L-asparagine Degradation
Evidence in the reference record: experimental

Summary (from the reference record of this pathway):
Asparagine is the first amino acid discovered in plants. It is the major nitrogen transport and storage compound. In plants, asparagine is further metabolized in two routes, via asparaginase (see asparagine degradation I) or asparagine aminotransferase (see asparagine degradation II). Studies in pea suggested that the predominant route differs in different tissues. The asparaginase pathway predominates in seeds, whereas the aminotransferase pathway predominates in leaves. In the asparaginase pathway, as depicted here, asparagine is deaminated to release aspartate and ammonia. The liberated ammonia is reassimilated and utilized in synthesis of all nitrogen-containing-compounds of the cell and in particular the amino acids. In plants, there is no evidence that the other product aspartate is further metabolized to phosphoenolpyruvate as depicted in the MetaCyc human pathway (asparagine degradation I).

Steps:
1. L-asparagine + H2O => L-aspartate + ammonium (EC 3.5.1.38, 3.5.1.1; ASPARAGHYD-RXN; location: periplasm (sensu Gram-negative Bacteria), cytosol)
   enzyme: asparaginase, encoded by FvH4_2g33770, FvH4_7g13631
   enzyme: L-asparaginase, encoded by FvH4_7g27050

Genes (3): FvH4_2g33770, FvH4_7g13631, FvH4_7g27050
